IL7 signaling
Bos taurus pathway, WikiPathways WP205
This pathway was inferred from Homo sapiens pathway WP205.gpml (WP205_r142067) with a 92.0% conversion rate.
Classified as: interleukin-7 signaling pathway; Interleukin mediated signaling pathway

Interleukin-7 (IL-7) was discovered in the year 1988 as a factor that enhanced the growth of murine B-cell precursors in bone marrow culture system. It was also known as lymphopoietin 1and pre-B cell factor. IL-7 plays an important role in the development of B and T cells in mouse and T cells in humans. It is also essential for mature and naive T-cell's survival and proliferation. Human IL-7 gene maps to chromosome 8 and is about 72kb in length. The protein encoded by this gene is 177 amino acids in length with a molecular weight of 20 kDa. The active form of IL-7 in humans is a glycoprotein of 25 kDa. In humans IL-7 has been shown to be produced from intestinal epithelial cells, keratinocytes , hepatic tissues, peripheral blood dendritic cells, follicular dendritic cells, endothelial cells, smooth muscle cells and fibroblasts. The IL-7 receptor consists of IL-7 receptor alpha chain (IL-7Rα) and a common gamma chain (γc). The gamma chain is also shared by IL-2, IL-4, IL-9, IL-15 and IL-21 receptors. The signaling pathways activated upon IL-7 binding to the receptor complex are JAK-STAT, PI-3 kinase and Src kinase pathways. JAK3, a protein tyrosine kinase is constitutively associated with the carboxy-terminal region of the gamma chain. Studies in mice lacking JAK3 have shown that it is required for transducing γc dependent signals. Mutations in JAK3 and γc have been shown to be associated with the autosomal recessive form of T-B + SCID. JAK1, another protein tyrosine kinase is associated with IL-7Rα chain and is activated upon IL-7 binding. JAK1 deficient mice shows severely impaired thymic development and no hematopoietic colony formation in response to IL-7. IL-7 would first bind to IL-7Rα and then associates with the gamma chain, bringing their intracellular domains bearing JAK1 and JAK3 together. JAK3 phosphorylates IL-7Rα chain creating docking sites for the transcription factors, STAT1, STAT3, and STAT5. JAK1 and JAK3 phosphorylate these STAT molecules and induces their dimerization and translocation to the nucleus where they activate specific target genes. PTK2B, a protein tyrosine kinase has been shown to be associated with JAK1 and plays an important role in the survival of thymocyte cell line. The enzymatic activity and its phosphorylation are highly induced by IL-7. PI-3 kinase pathway is also activated by IL-7 and this pathway is essential for the survival and proliferation of human T cell precursors. PI-3 kinase interacts with IL-7Rα upon IL-7 stimulation and activates its downstream target, AKT and its activation is mediated by γc. AKT in turn activates GSK3 beta and Bad, the death protein. Survival of pro T-cell survival by regulating Bad via PI3 kinase/AKT pathway is mediated by IL-7. IL-7 also mediates the downregulation of cyclin-dependent kinase inhibitor 1B through the PI-3 kinase pathway and this effect is required for cell proliferation. IL-7 also induces the phosphorylation of a Src kinase family member, Fyn which is constitutively associated with IL7RA. In addition, IL-7 induces phosphorylation of MAPK family members including MAPK1 and MAPK3.

Please access this pathway at NetSlim database.

If you use this pathway, please cite following paper:
Kandasamy, K., Mohan, S. S., Raju, R., Keerthikumar, S., Kumar, G. S. S., Venugopal, A. K., Telikicherla, D., Navarro, J. D., Mathivanan, S., Pecquet, C., Gollapudi, S. K., Tattikota, S. G., Mohan, S., Padhukasahasram, H., Subbannayya, Y., Goel, R., Jacob, H. K. C., Zhong, J., Sekhar, R., Nanjappa, V., Balakrishnan, L., Subbaiah, R., Ramachandra, Y. L., Rahiman, B. A., Prasad, T. S. K., Lin, J., Houtman, J. C. D., Desiderio, S., Renauld, J., Constantinescu, S. N., Ohara, O., Hirano, T., Kubo, M., Singh, S., Khatri, P., Draghici, S., Bader, G. D., Sander, C., Leonard, W. J. and Pandey, A. (2010). NetPath: A public resource of curated signal transduction pathways.  Genome Biology . 11:R3.

Proteins on this pathway have targeted assays available via the CPTAC Assay Portal

Interactions:
- IL2RG -> JAK3 {P} (IL-7 stimulation leads to tyrosine phosphorylation of JAK3 and its association with the common gamma chain.)
- PTK2B {P} -> JAK1 {P} (PYK2 is constitutively associated with JAK1 and the stimulation of IL-7 receptor induces the phosphorylation of PYK2 in D1 cells.)
- JAK1 {P} -> STAT5A {P} (IL-7 stimulates the binding of intracellular domain of IL7 receptor alpha chain to JAK1 followed by tyrosine phosphorylation of STAT5A at Tyr 694 in various cell lines such as D1 cells, murine CT6 cells and NAG8/7 cells.)
- JAK1 {P} -> STAT5B {P}
- STAT5A {P} -> STAT5B {P} + STAT5A [nucleus] (IL-7 stimulation induces the tyrosine phosphorylation of STAT5A and STAT5B leading to their heterodimerisation in human peripheral blood T lymphoblasts.)
- PIK3R2 -> AKT1 {P} (dashed line)
- AKT1 {P} -> BAD {P} (dashed line)
- AKT1 {P} -> GSK3B (IL-7 stimulates the phosphorylation and activation of AKT1 which phosphorylates GSK3-beta at Ser 9 in TAIL7 cells.)
- MAP2K2 {P} -> MAPK1 {P} (dashed line; IL-7 stimulates the phosphorylation of ERK1 and ERK2 in TAIL-7, murine pBCR and YT5 cells.)
- STAT5A [nucleus] drives transcription or translation of BCL2L1 RNA [nucleus]
- STAT5B [nucleus] drives transcription or translation of CCND1 RNA [nucleus]
- STAT5B [nucleus] drives transcription or translation of MYC RNA [nucleus]
- STAT5B [nucleus] drives transcription or translation of IL2RA RNA [nucleus]

Genes and proteins (25): FYN, MAP2K1, BCL2L1, PTK2B, CDKN1B, STAT5A, CCND1, MAP2K2, MYC, GSK3B, STAT5B, PIK3R2, IL2RG, MAPK3, JAK1, IL7, IL7R, STAT3, BAD, MAPK1, AKT1, JAK3, PIK3R1, IL2RA, STAT1

Diagram labels: Legend; Protein; mRNA; Enzyme complex; Protein - protein dissociation; Leads to through unknown mechanism; Negative regulation of gene expression; Auto catalysis
Notes on components:
- PTK2B {P}: IL-7 stimulation induces the phosphorylation of PTK2B in human chondrocytes.
- STAT5A {P}: IL-7 stimulation induces phosphorylation and nuclear transport of STAT5A in human peripheral blood T lymphoblasts.
- STAT5B {P}: IL-7 stimulation leads to phosphorylation of STAT5B in CD8 T cells and human peripheral blood T lymphoblasts respectively.
- JAK1 {P}: IL-7 stimulation induces tyrosine phosphorylation of the kinase JAK1 in human thymocytes
- IL7R: The common gamma chain augments IL-7 binding affinity and internalization of IL-7, which may explain the defects in X-linked severe combined immunodeficiency.
- STAT3 {P}: IL7 stimulation induces increased phosphorylation of STAT3 in normal human chondrocytes and T lymphoblasts.
- JAK3 {P}: IL7 stimulation induces increased phosphorylation of JAK3 in normal human chondrocytes and thymocytes.
- STAT1 {P}: IL-7 stimulation leads to tyrosine phosphorylation of STAT1 in human CD4 T cells and murine YT-5 cells
References:
- Kandasamy K et al. (2010) NetPath: a public resource of curated signal transduction pathways. Genome Biol. PMID 20067622